D-tagatose 6-phosphate degradation in Cardiobacterium hominis ATCC 15826

Class: Carbohydrate metabolism. Proteins placed by automatic annotation (unreviewed entries).

Other members. Genes: agaZ (HMPREF0198_0820, C8N8J3)
